Glycerol degradation via glycerol kinase pathway in Cnuibacter physcomitrellae

Class: Polyol metabolism. Proteins placed by automatic annotation (unreviewed entries).

Sub-pathway: sn-glycerol 3-phosphate from glycerol
Step 1 of 1: glycerol kinase (EC 2.7.1.30). Genes: glpK (B5808_11955, A0A1X9LNK2), glpK (B5808_00745, A0A1X9LPR7)
  glycerol + ATP = sn-glycerol 3-phosphate + ADP + H(+) [RHEA:21644]
